mRNA surveillance pathway - Delphinus delphis (saddleback dolphin)
KEGG pathway ddp03015
Organism: Delphinus delphis (saddleback dolphin) (Eukaryotes > Animals > Mammals > Artiodactyla)
Projected from a reference pathway through KEGG orthologs, so not all of it need apply to this organism.
Class: Genetic Information Processing > Translation

Interactions and regulation (reference wiring, genes placed by orthology):
  Key: -> activation, -| inhibition, => induced expression, =| repressed expression, --- binding, -+- dissociation, ..> indirect effect, -/- lost interaction, ... state change.
  NCBP1 --- NCBP2L/NCBP2; UPF1
  NUDT21 --- CPSF7/CPSF6
  CLP1 --- PCF11
  the complex of FIP1L1 + CPSF3 + CPSF2 + CPSF1 + CPSF4L/CPSF4 --- the complex of WDR33 + WDR82 + PPP1CA/PPP1CB/PPP1CC + SSU72/132429077 [SSU72]/132430255 [SSU72]
  132418646 [NXF] --- NXT2/NXT1
  SYMPK --- the complex of CSTF1 + CSTF2/CSTF2T + CSTF3
  MSI2/DAZAP1/MSI1 --- PABPC1 group (PABPC1, PABPC5, PABPC4L, PABPC4, PABPC1L, 132418299 [PABPC], 132418300 [PABPC])
  ETF1 --- the complex of UPF1 + UPF2 + UPF3A/UPF3B
  the complex of UPF1 + UPF2 + UPF3A/UPF3B --- GSPT1/132419361 [ERF3]
  GSPT1/132419361 [ERF3] --- PABPC1 group
  SMG1 --- PPP2CB group (PPP2CB, PPP2CA, PPP2R1B, PPP2R2B, PPP2R2C, PPP2R2A, PPP2R2D, PPP2R3B, PPP2R3C, PPP2R3A, PPP2R5A, PPP2R5C, PPP2R5E, PPP2R5B, PPP2R5D, 132416386 [PPP2R1]); SMG7
  SMG1 -> UPF1 (phosphorylation, binding/association)
  SMG7 --- SMG5; UPF1
  SMG5 --- UPF1
  PPP2CB group --- SMG5; SMG6
  SMG6 --- UPF1
  HBS1L --- PELO

Genes:
  RNMT (132436110): (RefSeq) mRNA cap guanine-N7 methyltransferase [K00565; EC 2.1.1.56]
  ETF1 (132423252): peptide chain release factor subunit 1 [K03265]
  132419361: peptide chain release factor subunit 3 [K03267]
  GSPT1 (132438011): peptide chain release factor subunit 3 [K03267]
  132416386: serine\/threonine-protein phosphatase 2A 65 kDa regulatory subunit A alpha isoform [K03456]
  PPP2R1B (132429542): (RefSeq) serine\/threonine-protein phosphatase 2A 65 kDa regulatory subunit A beta isoform [K03456]
  PPP2R2B (132423172): (RefSeq) serine\/threonine-protein phosphatase 2A 55 kDa regulatory subunit B beta isoform isoform X1 [K04354]
  PPP2R2C (132425778): (RefSeq) protein phosphatase 2, regulatory subunit B, gamma isoform X1 [K04354]
  PPP2R2A (132427562): (RefSeq) serine\/threonine-protein phosphatase 2A 55 kDa regulatory subunit B alpha isoform [K04354]
  PPP2R2D (132439515): (RefSeq) serine\/threonine-protein phosphatase 2A 55 kDa regulatory subunit B delta isoform [K04354]
  PPP2CB (132417549): (RefSeq) serine/threonine-protein phosphatase 2A catalytic subunit beta isoform [K04382; EC 3.1.3.16]
  PPP2CA (132423282): (RefSeq) serine/threonine-protein phosphatase 2A catalytic subunit alpha isoform [K04382; EC 3.1.3.16]
  SYMPK (132417082): symplekin [K06100]
  PPP1CA (132430125): (RefSeq) serine/threonine-protein phosphatase PP1-alpha catalytic subunit [K06269; EC 3.1.3.16]
  PPP1CB (132435018): (RefSeq) serine/threonine-protein phosphatase PP1-beta catalytic subunit [K06269; EC 3.1.3.16]
  PPP1CC (132435879): (RefSeq) serine/threonine-protein phosphatase PP1-gamma catalytic subunit isoform X1 [K06269; EC 3.1.3.16]
  PELO (132423590): protein pelota [K06965]
  SMG1 (132438037): (RefSeq) serine/threonine-protein kinase SMG1 isoform X1 [K08873; EC 2.7.11.1]
  SMG6 (132414608): protein SMG6 [K11124; EC 3.1.-.-]
  SMG5 (132438027): protein SMG5 [K11125]
  PPP2R3B (132417984): (RefSeq) serine\/threonine-protein phosphatase 2A regulatory subunit B'' subunit beta isoform X1 [K11583]
  PPP2R3C (132420339): (RefSeq) serine\/threonine-protein phosphatase 2A regulatory subunit B'' subunit gamma [K11583]
  PPP2R3A (132425010): (RefSeq) serine\/threonine-protein phosphatase 2A regulatory subunit B'' subunit alpha isoform X1 [K11583]
  PPP2R5A (132413191): (RefSeq) serine\/threonine-protein phosphatase 2A 56 kDa regulatory subunit alpha isoform [K11584]
  PPP2R5C (132419984): (RefSeq) serine\/threonine-protein phosphatase 2A 56 kDa regulatory subunit gamma isoform isoform X1 [K11584]
  PPP2R5E (132420214): (RefSeq) serine\/threonine-protein phosphatase 2A 56 kDa regulatory subunit epsilon isoform isoform X1 [K11584]
  PPP2R5B (132430050): (RefSeq) serine\/threonine-protein phosphatase 2A 56 kDa regulatory subunit beta isoform isoform X1 [K11584]
  PPP2R5D (132431991): (RefSeq) serine\/threonine-protein phosphatase 2A 56 kDa regulatory subunit delta isoform [K11584]
  DDX39B (132432634): (RefSeq) spliceosome RNA helicase DDX39B [K12812; EC 5.6.2.7]
  RBM8A (132436149): RNA-binding protein 8A [K12876]
  MAGOH (132420624): protein mago nashi [K12877]
  MAGOHB (132433498): protein mago nashi [K12877]
  ALYREF (132414038): THO complex subunit 4 [K12881]
  NCBP1 (132427222): nuclear cap-binding protein subunit 1 [K12882]
  NCBP2L (132418361): nuclear cap-binding protein subunit 2 [K12883]
  NCBP2 (132424801): nuclear cap-binding protein subunit 2 [K12883]
  EIF4A3 (132414762): (RefSeq) eukaryotic initiation factor 4A-III [K13025; EC 5.6.2.7]
  FUS (132438177): RNA-binding protein FUS [K13098]
  PNN (132420320): pinin [K13114]
  PABPC1 (132413183): polyadenylate-binding protein [K13126]
  PABPC5 (132417957): polyadenylate-binding protein [K13126]
  132418299: polyadenylate-binding protein [K13126]
  132418300: polyadenylate-binding protein [K13126]
  PABPC4L (132425610): polyadenylate-binding protein [K13126]
  PABPC4 (132430558): polyadenylate-binding protein [K13126]
  PABPC1L (132438488): polyadenylate-binding protein [K13126]
  SRRM1 (132428468): serine/arginine repetitive matrix protein 1 [K13171]
  RNGTT (132437062): (RefSeq) mRNA-capping enzyme isoform X1 [K13917; EC 2.7.7.50, 3.6.1.74]
  132418646: LOW QUALITY PROTEIN: nuclear RNA export factor 2-like [K14284]
  NXT2 (132417935): NTF2-related export protein 1/2 [K14285]
  NXT1 (132437818): NTF2-related export protein 1/2 [K14285]
  PYM1 (132433757): partner of Y14 and mago [K14294]
  CASC3 (132414464): protein CASC3 [K14323]
  SAP18 (132413559): (RefSeq) histone deacetylase complex subunit SAP18 [K14324]
  132430543: RNA-binding protein with serine-rich domain 1 [K14325]
  RNPS1 (132437929): RNA-binding protein with serine-rich domain 1 [K14325]
  UPF1 (132422892): (RefSeq) regulator of nonsense transcripts 1 isoform X1 [K14326; EC 5.6.2.5, 5.6.2.3]
  UPF2 (132421030): regulator of nonsense transcripts 2 [K14327]
  UPF3A (132413518): regulator of nonsense transcripts 3 [K14328]
  UPF3B (132417988): regulator of nonsense transcripts 3 [K14328]
  PAPOLA (132420006): (RefSeq) poly(A) polymerase alpha isoform X1 [K14376; EC 2.7.7.19]
  PAPOLG (132434884): (RefSeq) poly(A) polymerase gamma isoform X1 [K14376; EC 2.7.7.19]
  PAPOLB (132438906): (RefSeq) LOW QUALITY PROTEIN: poly(A) polymerase beta [K14376; EC 2.7.7.19]
  PABPN1L (132416081): polyadenylate-binding protein 2 [K14396]
  132420417: polyadenylate-binding protein 2 [K14396]
  NUDT21 (132416693): cleavage and polyadenylation specificity factor subunit 5 [K14397]
  CPSF7 (132429968): cleavage and polyadenylation specificity factor subunit 6/7 [K14398]
  CPSF6 (132433877): cleavage and polyadenylation specificity factor subunit 6/7 [K14398]
  CLP1 (132429936): (RefSeq) polyribonucleotide 5'-hydroxyl-kinase Clp1 isoform X1 [K14399; EC 2.7.1.78]
  PCF11 (132429635): pre-mRNA cleavage complex 2 protein Pcf11 [K14400]
  CPSF1 (132413315): cleavage and polyadenylation specificity factor subunit 1 [K14401]
  CPSF2 (132420040): cleavage and polyadenylation specificity factor subunit 2 [K14402]
  CPSF3 (132435135): cleavage and polyadenylation specificity factor subunit 3 [K14403; EC 3.1.27.-]
  CPSF4L (132415086): cleavage and polyadenylation specificity factor subunit 4 [K14404]
  CPSF4 (132438322): cleavage and polyadenylation specificity factor subunit 4 [K14404]
  FIP1L1 (132425973): pre-mRNA 3'-end-processing factor FIP1 [K14405]
  CSTF1 (132438992): cleavage stimulation factor subunit 1 [K14406]
  CSTF2 (132418833): cleavage stimulation factor subunit 2 [K14407]
  CSTF2T (132439841): cleavage stimulation factor subunit 2 [K14407]
  CSTF3 (132429853): cleavage stimulation factor subunit 3 [K14408]
  SMG7 (132440169): protein SMG7 [K14409]
  MSI2 (132414517): RNA-binding protein Musashi [K14411]
  DAZAP1 (132422557): RNA-binding protein Musashi [K14411]
  MSI1 (132436487): RNA-binding protein Musashi [K14411]
  HBS1L (132436905): elongation factor 1 alpha-like protein [K14416]
  WDR82 (132432356): (RefSeq) WD repeat-containing protein 82 [K14962]
  WDR33 (132428705): polyadenylation factor subunit 2 [K15542]
  SSU72 (132426120): (RefSeq) RNA polymerase II subunit A C-terminal domain phosphatase SSU72 isoform X1 [K15544; EC 3.1.3.16]
  132429077: RNA polymerase II subunit A C-terminal domain phosphatase SSU72 like protein 3-like [K15544; EC 3.1.3.16]
  132430255: RNA polymerase II subunit A C-terminal domain phosphatase SSU72 like protein 3-like [K15544; EC 3.1.3.16]
  132416285: ATP-dependent RNA helicase DDX19A [K18655; EC 5.6.2.7]
  132416736: ATP-dependent RNA helicase DDX19B [K18655; EC 5.6.2.7]
  GLE1 (132427029): nucleoporin GLE1 [K18723]
  TARDBP (132427079): TAR DNA-binding protein 43 [K23600]
